N(7)-methylguanine-tRNA biosynthesis in Roseibium album

Class: tRNA modification. Proteins placed by automatic annotation (unreviewed entries).

Member: tRNA (guanine(46)-N(7))-methyltransferase (EC 2.1.1.33). Genes: trmB (LA5096_01526, A0A0M6ZEJ3)
  guanosine(46) in tRNA + S-adenosyl-L-methionine = N(7)-methylguanosine(46) in tRNA + S-adenosyl-L-homocysteine [RHEA:42708]
